(S)-3-hydroxy-3-methylglutaryl-CoA degradation in Vibrio hangzhouensis

Class: Metabolic intermediate metabolism. Proteins placed by automatic annotation (unreviewed entries).

Sub-pathway: acetoacetate from (S)-3-hydroxy-3-methylglutaryl-CoA
Step 1 of 1: hydroxymethylglutaryl-CoA lyase (EC 4.1.3.4). Genes: SAMN04488244_101182 (A0A1H5RYZ0)
  (3S)-3-hydroxy-3-methylglutaryl-CoA = acetoacetate + acetyl-CoA [RHEA:24404]
